L-cysteine biosynthesis in Millerozyma farinosa CBS 7064

Class: Amino-acid biosynthesis. Proteins placed by automatic annotation (unreviewed entries).

Sub-pathway: L-cysteine from L-homocysteine and L-serine
Step 1 of 2: cystathionine beta-synthase (EC 4.2.1.22). Genes: Piso0_004849 (GNLVRS01_PISO0N02477g, G8Y0L2), Piso0_004849 (GNLVRS01_PISO0M02344g, G8Y3J9)
  L-homocysteine + L-serine = L,L-cystathionine + H2O [RHEA:10112]
